Organism: Marchantia polymorpha
Source: MapMan bin assignment (PLAZA 5.0)

Metal cation transporter (6):
Mapoly0097s0060, Mapoly0118s0011, Mapoly0034s0035, Mapoly0001s0270, Mapoly0032s0166, Mapoly0071s0010

Metal cation transporter (2):
Mapoly0036s0130 Mapoly0130s0010

MapMan bin: Solute transport > channels > CorA family
Identifier: 24.3.3
Parent bin: Solute transport > channels
Child terms with annotated genes: Solute transport > channels > CorA family > metal cation transporter (MRS/MGT) (6); Solute transport > channels > CorA family > metal cation transporter (CorA) (2)
